(R)-pantothenate biosynthesis in Leptospira ryugenii

Class: Cofactor biosynthesis. Proteins placed by automatic annotation (unreviewed entries).

Sub-pathway: (R)-pantoate from 3-methyl-2-oxobutanoate
Step 1 of 2: 3-methyl-2-oxobutanoate hydroxymethyltransferase (EC 2.1.2.11). Genes: panB (LPTSP4_26280, A0A2P2E2I7)
  (6R)-5,10-methylene-5,6,7,8-tetrahydrofolate + 3-methyl-2-oxobutanoate + H2O = 2-dehydropantoate + (6S)-5,6,7,8-tetrahydrofolate [RHEA:11824]

Sub-pathway: beta-alanine from L-aspartate
Step 1 of 1: aspartate 1-decarboxylase (EC 4.1.1.11). Genes: panD (LPTSP4_12030, A0A2P2DYI8)
  L-aspartate + H(+) = beta-alanine + CO2 [RHEA:19497]

Sub-pathway: (R)-pantothenate from (R)-pantoate and beta-alanine
Step 1 of 1: pantoate--beta-alanine ligase (AMP-forming) (EC 6.3.2.1). Genes: panC (LPTSP4_07220, A0A2P2DX69)
  (R)-pantoate + beta-alanine + ATP = (R)-pantothenate + AMP + diphosphate + H(+) [RHEA:10912]
